N-acetylneuraminate degradation in Parashewanella curva

Class: Amino-sugar metabolism. Proteins placed by automatic annotation (unreviewed entries).

Sub-pathway: D-fructose 6-phosphate from N-acetylneuraminate
Step 5 of 5: glucosamine-6-phosphate deaminase (EC 3.5.99.6). Genes: nagB (D5018_03565, A0A3L8Q057)
  alpha-D-glucosamine 6-phosphate + H2O = beta-D-fructose 6-phosphate + NH4(+) [RHEA:12172]
